Organism: Bizionia argentinensis JUB59. Proteins placed by automatic annotation (unreviewed entries).

Sub-pathway: dUMP from dCTP (dUTP route)
Step 2 of 2: dUTP diphosphatase (EC 3.6.1.23). Genes: dut (BZARG_1672, G2EEV8)
  dUTP + H2O = dUMP + diphosphate + H(+) [RHEA:10248]

Pathway: dUMP biosynthesis (pyrimidine metabolism) in Bizionia argentinensis JUB59.
